Lipopolysaccharide biosynthesis in Vulcaniibacterium tengchongense

Class: Bacterial outer membrane biogenesis. Proteins placed by automatic annotation (unreviewed entries).

Member: 3-deoxy-8-phosphooctulonate synthase (EC 2.5.1.55). Genes: kdsA (EDC50_2420, A0A3N4VBU1)
  D-arabinose 5-phosphate + phosphoenolpyruvate + H2O = 3-deoxy-alpha-D-manno-2-octulosonate-8-phosphate + phosphate [RHEA:14053]
